Tetrahydrofolate biosynthesis in Nasonia vitripennis

Class: Cofactor biosynthesis. Proteins placed by automatic annotation (unreviewed entries).

Sub-pathway: 5,6,7,8-tetrahydrofolate from 7,8-dihydrofolate
Step 1 of 1: dihydrofolate reductase (EC 1.5.1.3). Genes: 100122177 (A0A7M7HDG9)
  (6S)-5,6,7,8-tetrahydrofolate + NADP(+) = 7,8-dihydrofolate + NADPH + H(+) [RHEA:15009]
